Retinol metabolism in unclassified Bacteroidales (metagenomic species pangenome msp_1108)
Subsystem of Gut microbiome atlas model msp_1108, a genome-scale metabolic model of unclassified Bacteroidales (metagenomic species pangenome msp_1108). It holds 3 reactions.
The model file names no subsystems; reactions are grouped by the subsystem or pathway that their identifiers have in BiGG, VMH, KEGG or MetaCyc, so a group may be only a fragment of its pathway.

1. retinol: NADP+ oxidoreductase, EC 1.1.1.-, 1.1.1.300
   NADPH + H+ + Retinal → NADP + Retinol  (cytosol)

2. 11-cis-retinol: NADP+ oxidoreductase, EC 1.1.1.-
   NADPH + H+ + 11-cis-Retinal → NADP + 11-cis-Retinol  (cytosol)

3. rxn11894, EC 1.1.1.-
   NADP + 9-cis-Retinol ⇌ NADPH + H+ + 9-cis-Retinal  (cytosol)